# Valine, leucine and isoleucine degradation - Anastrepha obliqua (West Indian fruit fly)
KEGG pathway aoq00280
Organism: Anastrepha obliqua (West Indian fruit fly) (Eukaryotes > Animals > Insects > Diptera)
Genes are placed on KEGG's reference pathway by orthology. The organism may not use every step.
Only part of this genome's gene assignments is listed here.
Class: Metabolism > Amino acid metabolism

Leucine degradation, leucine => acetoacetate + acetyl-CoA (module M00036, complete in this genome):
Step 1: L-Leucine <=> 4-Methyl-2-oxopentanoate. L-Leucine + 2-Oxoglutarate <=> 4-Methyl-2-oxopentanoate + L-Glutamate (R01090, EC 2.6.1.42). Catalysed by branched-chain amino acid aminotransferase: Bcat (129238045).
Step 2: 4-Methyl-2-oxopentanoate + Enzyme N6-(lipoyl)lysine => [Dihydrolipoyllysine-residue (2-methylpropanoyl)transferase] S-(3-methylbutanoyl)dihydrolipoyllysine. 4-Methyl-2-oxopentanoate + Thiamin diphosphate <=> 3-Methyl-1-hydroxybutyl-ThPP + CO2 (R07601, EC 1.2.4.4). Catalysed by 2-oxoisovalerate dehydrogenase E1 component subunit alpha: BckdhA (129249199); 2-oxoisovalerate dehydrogenase E1 component subunit beta: BckdhB (129247742). Then: 3-Methyl-1-hydroxybutyl-ThPP + Enzyme N6-(lipoyl)lysine <=> [Dihydrolipoyllysine-residue (2-methylpropanoyl)transferase] S-(3-methylbutanoyl)dihydrolipoyllysine + Thiamin diphosphate (R07602, EC 1.2.4.4). Catalysed by 2-oxoisovalerate dehydrogenase E1 component subunit alpha: BckdhA; 2-oxoisovalerate dehydrogenase E1 component subunit beta: BckdhB.
Step 3: [Dihydrolipoyllysine-residue (2-methylpropanoyl)transferase] S-(3-methylbutanoyl)dihydrolipoyllysine => 3-Methylbutanoyl-CoA + Enzyme N6-(dihydrolipoyl)lysine. 3-Methylbutanoyl-CoA + Enzyme N6-(dihydrolipoyl)lysine <=> CoA + [Dihydrolipoyllysine-residue (2-methylpropanoyl)transferase] S-(3-methylbutanoyl)dihydrolipoyllysine (R04097, EC 2.3.1.168). Catalysed by 2-oxoisovalerate dehydrogenase E2 component (dihydrolipoyl transacylase): Dbct (129239060).
Step 4: Enzyme N6-(dihydrolipoyl)lysine => Enzyme N6-(lipoyl)lysine. Enzyme N6-(dihydrolipoyl)lysine + NAD+ <=> Enzyme N6-(lipoyl)lysine + NADH + H+ (R07618, EC 1.8.1.4). Catalysed by dihydrolipoyl dehydrogenase: 129241305.
Step 5: From the product of step 3: 3-Methylbutanoyl-CoA => 3-Methylcrotonyl-CoA. 3-Methylbutanoyl-CoA + FAD <=> 3-Methylcrotonyl-CoA + FADH2 (R04095, EC 1.3.8.4, 1.3.8.7). Catalysed by acyl-CoA dehydrogenase: Mcad (129241321); isovaleryl-CoA dehydrogenase: 129242603.
Step 6: 3-Methylcrotonyl-CoA => 3-Methylglutaconyl-CoA. ATP + 3-Methylcrotonyl-CoA + HCO3- <=> ADP + Orthophosphate + 3-Methylglutaconyl-CoA (R04138, EC 6.4.1.4). Catalysed by 3-methylcrotonyl-CoA carboxylase alpha subunit: Mccc1 (129253384); 3-methylcrotonyl-CoA carboxylase beta subunit: Mccc2 (129245567).
Step 7: 3-Methylglutaconyl-CoA <=> (S)-3-Hydroxy-3-methylglutaryl-CoA. (S)-3-Hydroxy-3-methylglutaryl-CoA <=> 3-Methylglutaconyl-CoA + H2O (R02085, EC 4.2.1.18). Catalysed by methylglutaconyl-CoA hydratase: 129245873.
Step 8: (S)-3-Hydroxy-3-methylglutaryl-CoA => Acetoacetate. (S)-3-Hydroxy-3-methylglutaryl-CoA <=> Acetyl-CoA + Acetoacetate (R01360, EC 4.1.3.4). Catalysed by hydroxymethylglutaryl-CoA lyase: 129247866.

Further reactions:
  3-Methyl-2-oxobutanoic acid + Thiamin diphosphate => 2-Methyl-1-hydroxypropyl-ThPP. 3-Methyl-2-oxobutanoic acid + Thiamin diphosphate <=> 2-Methyl-1-hydroxypropyl-ThPP + CO2 (R07599, EC 1.2.4.4). Catalysed by 2-oxoisovalerate dehydrogenase E1 component subunit alpha: BckdhA; 2-oxoisovalerate dehydrogenase E1 component subunit beta: BckdhB.
  2-Methyl-1-hydroxypropyl-ThPP + Enzyme N6-(lipoyl)lysine <=> [Dihydrolipoyllysine-residue (2-methylpropanoyl)transferase] S-(2-methylpropanoyl)dihydrolipoyllysine + Thiamin diphosphate (R07600, EC 1.2.4.4). Catalysed by 2-oxoisovalerate dehydrogenase E1 component subunit alpha: BckdhA; 2-oxoisovalerate dehydrogenase E1 component subunit beta: BckdhB.
  (S)-3-Methyl-2-oxopentanoic acid + Thiamin diphosphate => 2-Methyl-1-hydroxybutyl-ThPP. (S)-3-Methyl-2-oxopentanoic acid + Thiamin diphosphate <=> 2-Methyl-1-hydroxybutyl-ThPP + CO2 (R07603, EC 1.2.4.4). Catalysed by 2-oxoisovalerate dehydrogenase E1 component subunit alpha: BckdhA; 2-oxoisovalerate dehydrogenase E1 component subunit beta: BckdhB.
  Enzyme N6-(lipoyl)lysine + 2-Methyl-1-hydroxybutyl-ThPP => [Dihydrolipoyllysine-residue (2-methylpropanoyl)transferase] S-(2-methylbutanoyl)dihydrolipoyllysine + Thiamin diphosphate. 2-Methyl-1-hydroxybutyl-ThPP + Enzyme N6-(lipoyl)lysine <=> [Dihydrolipoyllysine-residue (2-methylpropanoyl)transferase] S-(2-methylbutanoyl)dihydrolipoyllysine + Thiamin diphosphate (R07604, EC 1.2.4.4). Catalysed by 2-oxoisovalerate dehydrogenase E1 component subunit alpha: BckdhA; 2-oxoisovalerate dehydrogenase E1 component subunit beta: BckdhB.
  [Dihydrolipoyllysine-residue (2-methylpropanoyl)transferase] S-(2-methylbutanoyl)dihydrolipoyllysine => (S)-2-Methylbutanoyl-CoA + Enzyme N6-(dihydrolipoyl)lysine. (S)-2-Methylbutanoyl-CoA + Enzyme N6-(dihydrolipoyl)lysine <=> CoA + [Dihydrolipoyllysine-residue (2-methylpropanoyl)transferase] S-(2-methylbutanoyl)dihydrolipoyllysine (R03174, EC 2.3.1.168). Catalysed by 2-oxoisovalerate dehydrogenase E2 component (dihydrolipoyl transacylase): Dbct.
  (S)-2-Methylbutanoyl-CoA => 2-Methylbut-2-enoyl-CoA. (S)-2-Methylbutanoyl-CoA + Acceptor <=> 2-Methylbut-2-enoyl-CoA + Reduced acceptor (R03172, EC 1.3.8.1, 1.3.8.5, 1.3.8.7). Catalysed by butyryl-CoA dehydrogenase: Arc42 (129250499); acyl-CoA dehydrogenase: Mcad; short-chain 2-methylacyl-CoA dehydrogenase: 129240961.
  2-Methylbut-2-enoyl-CoA => (2S,3S)-3-Hydroxy-2-methylbutanoyl-CoA. (2S,3S)-3-Hydroxy-2-methylbutanoyl-CoA <=> 2-Methylbut-2-enoyl-CoA + H2O (R04204, EC 4.2.1.17). Catalysed by enoyl-CoA hydratase: Echs1 (129246434); enoyl-CoA hydratase / long-chain 3-hydroxyacyl-CoA dehydrogenase: Mtpalpha (129247264).
  (2S,3S)-3-Hydroxy-2-methylbutanoyl-CoA <=> 2-Methylacetoacetyl-CoA. (2S,3S)-3-Hydroxy-2-methylbutanoyl-CoA + NAD+ <=> 2-Methylacetoacetyl-CoA + NADH + H+ (R04203, EC 1.1.1.178, 1.1.1.35). Catalysed by 3-hydroxyacyl-CoA dehydrogenase / 3-hydroxy-2-methylbutyryl-CoA dehydrogenase: scu (129238945).
  2-Methylacetoacetyl-CoA => Propanoyl-CoA + Acetyl-CoA. Propanoyl-CoA + Acetyl-CoA <=> CoA + 2-Methylacetoacetyl-CoA (R00927, EC 2.3.1.16). Catalysed by acetyl-CoA acyltransferase 2: yip2 (129247043); acetyl-CoA acyltransferase: Mtpbeta (129246106).
  Acetyl-CoA <=> Acetoacetyl-CoA. 2 Acetyl-CoA <=> CoA + Acetoacetyl-CoA (R00238, EC 2.3.1.16, 2.3.1.9). Catalysed by acetyl-CoA C-acetyltransferase: Acat1 (129237220), Acat2 (129240644), 129247457; acetyl-CoA acyltransferase 2: yip2; acetyl-CoA acyltransferase: Mtpbeta.
  Acetyl-CoA + Acetoacetyl-CoA => (S)-3-Hydroxy-3-methylglutaryl-CoA. (S)-3-Hydroxy-3-methylglutaryl-CoA + CoA <=> Acetyl-CoA + H2O + Acetoacetyl-CoA (R01978, EC 2.3.3.10). Catalysed by hydroxymethylglutaryl-CoA synthase: 129243707.
  [Dihydrolipoyllysine-residue (2-methylpropanoyl)transferase] S-(2-methylpropanoyl)dihydrolipoyllysine => 2-Methylpropanoyl-CoA + Enzyme N6-(dihydrolipoyl)lysine. 2-Methylpropanoyl-CoA + Enzyme N6-(dihydrolipoyl)lysine <=> CoA + [Dihydrolipoyllysine-residue (2-methylpropanoyl)transferase] S-(2-methylpropanoyl)dihydrolipoyllysine (R02662, EC 2.3.1.168). Catalysed by 2-oxoisovalerate dehydrogenase E2 component (dihydrolipoyl transacylase): Dbct.
  2-Methylpropanoyl-CoA => 2-Methylprop-2-enoyl-CoA. 2-Methylpropanoyl-CoA + Acceptor <=> 2-Methylprop-2-enoyl-CoA + Reduced acceptor (R02661, EC 1.3.8.1, 1.3.8.5, 1.3.8.7). Catalysed by butyryl-CoA dehydrogenase: Arc42; acyl-CoA dehydrogenase: Mcad; short-chain 2-methylacyl-CoA dehydrogenase: 129240961.
  2-Methylprop-2-enoyl-CoA => (S)-3-Hydroxyisobutyryl-CoA. 2-Methylprop-2-enoyl-CoA + H2O <=> (S)-3-Hydroxyisobutyryl-CoA (R04224, EC 4.2.1.17). Catalysed by enoyl-CoA hydratase: Echs1; enoyl-CoA hydratase / long-chain 3-hydroxyacyl-CoA dehydrogenase: Mtpalpha.
  (S)-3-Hydroxyisobutyryl-CoA => (S)-3-Hydroxyisobutyrate. (S)-3-Hydroxyisobutyryl-CoA + H2O <=> CoA + (S)-3-Hydroxyisobutyrate (R05064, EC 3.1.2.4). Catalysed by 3-hydroxyisobutyryl-CoA hydrolase: Hibch (129235578).
  (S)-3-Hydroxyisobutyrate <=> (S)-Methylmalonate semialdehyde. (S)-3-Hydroxyisobutyrate + NAD+ <=> (S)-Methylmalonate semialdehyde + NADH + H+ (R05066, EC 1.1.1.31). Catalysed by 3-hydroxyisobutyrate/3-hydroxypropionate dehydrogenase: 129246247.
  (S)-Methylmalonate semialdehyde => Methylmalonate. (S)-Methylmalonate semialdehyde + NAD+ + H2O <=> Methylmalonate + NADH + H+ (R03869, EC 1.2.1.3). Catalysed by aldehyde dehydrogenase (NAD+): 129236476, Aldh (129243800); aldehyde dehydrogenase family 7 member A1: Aldh7A1 (129242426).
  Methylmalonate => (R)-Methylmalonyl-CoA. Methylmalonate + CoA + ATP <=> (R)-Methylmalonyl-CoA + AMP + Diphosphate (R03383, EC 6.2.1.-). Catalysed by malonyl-CoA/methylmalonyl-CoA synthetase: 129245156.
  3-Methylcrotonyl-CoA <=> 3-Hydroxyisovaleryl-CoA. 3-Hydroxyisovaleryl-CoA <=> 3-Methylcrotonyl-CoA + H2O (R04137, EC 4.2.1.17). Catalysed by enoyl-CoA hydratase: Echs1; enoyl-CoA hydratase / long-chain 3-hydroxyacyl-CoA dehydrogenase: Mtpalpha.
  Acetoacetate <=> Acetoacetyl-CoA. Succinyl-CoA + Acetoacetate <=> Succinate + Acetoacetyl-CoA (R00410, EC 2.8.3.5). Catalysed by 3-oxoacid CoA-transferase: SCOT (129241106).
  L-Valine <=> 3-Methyl-2-oxobutanoic acid. L-Valine + 2-Oxoglutarate <=> 3-Methyl-2-oxobutanoic acid + L-Glutamate (R01214, EC 2.6.1.42). Catalysed by branched-chain amino acid aminotransferase: Bcat.
  (R)-3-Amino-2-methylpropanoate <=> 2-Methyl-3-oxopropanoate. (R)-3-Amino-2-methylpropanoate + Pyruvate <=> 2-Methyl-3-oxopropanoate + L-Alanine (R02050, EC 2.6.1.40). Catalysed by alanine-glyoxylate transaminase / (R)-3-amino-2-methylpropionate-pyruvate transaminase: 129240970.
  2-Methyl-3-oxopropanoate => Propanoyl-CoA. 2-Methyl-3-oxopropanoate + CoA + NAD+ <=> Propanoyl-CoA + CO2 + NADH + H+ (R00922, EC 1.2.1.27). Catalysed by malonate-semialdehyde dehydrogenase (acetylating) / methylmalonate-semialdehyde dehydrogenase: 129239633.
  L-Isoleucine <=> (S)-3-Methyl-2-oxopentanoic acid. L-Isoleucine + 2-Oxoglutarate <=> (S)-3-Methyl-2-oxopentanoic acid + L-Glutamate (R02199, EC 2.6.1.42). Catalysed by branched-chain amino acid aminotransferase: Bcat.
  L-3-Aminoisobutanoate <=> (S)-Methylmalonate semialdehyde. L-3-Aminoisobutanoate + 2-Oxoglutarate <=> (S)-Methylmalonate semialdehyde + L-Glutamate (R04188, EC 2.6.1.22). Catalysed by 4-aminobutyrate aminotransferase / (S)-3-amino-2-methylpropionate transaminase: Gabat (129241609).

Modules complete in this genome:
  Leucine degradation, leucine => acetoacetate + acetyl-CoA (M00036)
